Organism: Chlamydomonas reinhardtii
Source: MapMan bin assignment (PLAZA 5.0)

Genes assigned to this bin (1):
- CHLRE_13g602901v5 (uncharacterized protein)

MapMan bin: Coenzyme metabolism > molybdenum cofactor biosynthesis > precursor Z biosynthesis > cyclic pyranopterin monophosphate synthase (CNX2)
Identifier: 7.1.1.1
Parent bin: Coenzyme metabolism > molybdenum cofactor biosynthesis > precursor Z biosynthesis
